L-methionine biosynthesis via salvage pathway in Propithecus coquereli

Class: Amino-acid biosynthesis. Proteins placed by automatic annotation (unreviewed entries).

Sub-pathway: S-methyl-5-thio-alpha-D-ribose 1-phosphate from S-methyl-5'-thioadenosine (phosphorylase route)
Step 1 of 1: S-methyl-5'-thioadenosine phosphorylase (EC 2.4.2.28). Genes: MTAP (A0A2K6FB19)
  S-methyl-5'-thioadenosine + phosphate = 5-(methylsulfanyl)-alpha-D-ribose 1-phosphate + adenine [RHEA:11852]

Sub-pathway: L-methionine from S-methyl-5-thio-alpha-D-ribose 1-phosphate
Step 1 of 6: S-methyl-5-thioribose-1-phosphate isomerase (EC 5.3.1.23). Genes: MRI1 (A0A2K6FYS4)
  5-(methylsulfanyl)-alpha-D-ribose 1-phosphate = 5-(methylsulfanyl)-D-ribulose 1-phosphate [RHEA:19989]
Step 2 of 6: methylthioribulose 1-phosphate dehydratase (EC 4.2.1.109). Genes: APIP (A0A2K6EF39)
  5-(methylsulfanyl)-D-ribulose 1-phosphate = 5-methylsulfanyl-2,3-dioxopentyl phosphate + H2O [RHEA:15549]
Step 3 of 6: acireductone synthase (EC 3.1.3.77). Genes: ENOPH1 (A0A2K6F0G7)
  5-methylsulfanyl-2,3-dioxopentyl phosphate + H2O = 1,2-dihydroxy-5-(methylsulfanyl)pent-1-en-3-one + phosphate [RHEA:21700]
Step 5 of 6: acireductone dioxygenase (Ni(2+)-requiring) (EC 1.13.11.53); acireductone dioxygenase (Fe(2+)-requiring) (EC 1.13.11.54). Genes: ADI1 (A0A2K6EYM0)
  1,2-dihydroxy-5-(methylsulfanyl)pent-1-en-3-one + O2 = 3-(methylsulfanyl)propanoate + CO + formate + 2 H(+) [RHEA:14161]
  1,2-dihydroxy-5-(methylsulfanyl)pent-1-en-3-one + O2 = 4-methylsulfanyl-2-oxobutanoate + formate + 2 H(+) [RHEA:24504]
Step 5 of 6: acireductone dioxygenase (Fe(2+)-requiring) (EC 1.13.11.54); acireductone dioxygenase (Ni(2+)-requiring) (EC 1.13.11.53). Genes: ADI1 (A0A2K6EYL9)
  1,2-dihydroxy-5-(methylsulfanyl)pent-1-en-3-one + O2 = 4-methylsulfanyl-2-oxobutanoate + formate + 2 H(+) [RHEA:24504]
  1,2-dihydroxy-5-(methylsulfanyl)pent-1-en-3-one + O2 = 3-(methylsulfanyl)propanoate + CO + formate + 2 H(+) [RHEA:14161]
